Organism: Populus trichocarpa
Source: MapMan bin assignment (PLAZA 5.0)

Genes assigned to this bin (2):
- LOC7491296 (uncharacterized protein C57A7.06)
- LOC7478845 (uncharacterized protein C57A7.06)

MapMan bin: Protein biosynthesis > ribosome biogenesis > small ribosomal subunit (SSU) > SSU processome > pre-40S ribosomal subunit nuclear assembly > assembly factor (UTP14)
Identifier: 17.1.3.2.1.11
Parent bin: Protein biosynthesis > ribosome biogenesis > small ribosomal subunit (SSU) > SSU processome > pre-40S ribosomal subunit nuclear assembly
